Organism: Trochodendron aralioides
Source: MapMan bin assignment (PLAZA 5.0)

Genes assigned to this bin (3):
- TAR633G2121
- TAR623G0745
- TAR623G0807

MapMan bin: Solute transport > carrier-mediated transport > MFS superfamily > DHA-1 family > metal chelator transporter (ZIF/TOM)
Identifier: 24.2.2.2.1
Parent bin: Solute transport > carrier-mediated transport > MFS superfamily > DHA-1 family
